Tricarboxylic acid cycle in Variovorax gossypii

Class: Carbohydrate metabolism. Proteins placed by automatic annotation (unreviewed entries).

Sub-pathway: isocitrate from oxaloacetate
Step 1 of 2: citrate synthase (unknown stereospecificity) (EC 2.3.3.16); citrate (Si)-synthase (EC 2.3.3.1). Genes: gltA (EJP69_12940, A0A3S0J1Y9)
  oxaloacetate + acetyl-CoA + H2O = citrate + CoA + H(+) [RHEA:16845]
Step 1 of 2: citrate synthase (unknown stereospecificity) (EC 2.3.3.16); citrate (Si)-synthase (EC 2.3.3.1); 2-methylcitrate synthase (EC 2.3.3.5). Genes: EJP69_16645 (A0A3S0JVQ5)
  oxaloacetate + acetyl-CoA + H2O = citrate + CoA + H(+) [RHEA:16845]
  propanoyl-CoA + oxaloacetate + H2O = (2S,3S)-2-methylcitrate + CoA + H(+) [RHEA:23780]
Step 2 of 2: aconitate hydratase (EC 4.2.1.3). Genes: EJP69_13045 (A0A3S0HFU1)
  citrate = D-threo-isocitrate [RHEA:10336]
Step 2 of 2: aconitate hydratase (EC 4.2.1.3); 2-methylisocitrate dehydratase (EC 4.2.1.99). Genes: EJP69_12995 (A0A431TNR4)
  citrate = D-threo-isocitrate [RHEA:10336]
  (2S,3R)-3-hydroxybutane-1,2,3-tricarboxylate = 2-methyl-cis-aconitate + H2O [RHEA:17941]

Sub-pathway: succinate from succinyl-CoA (ligase route)
Step 1 of 1: succinate--CoA ligase (ADP-forming) (EC 6.2.1.5); succinate--CoA ligase (GDP-forming) (EC 6.2.1.4). Genes: sucC (EJP69_15460, A0A3S0J577), sucD (EJP69_15465, A0A431TKC6)
  succinate + ATP + CoA = succinyl-CoA + ADP + phosphate [RHEA:17661]
  GTP + succinate + CoA = succinyl-CoA + GDP + phosphate [RHEA:22120]

Sub-pathway: fumarate from succinate (eukaryal route)
Step 1 of 1: succinate dehydrogenase (EC 1.3.5.1). Genes: EJP69_12955 (A0A431TNN5)
  a quinone + succinate = fumarate + a quinol [RHEA:40523]

Sub-pathway: (S)-malate from fumarate
Step 1 of 1: fumarate hydratase (EC 4.2.1.2). Genes: fumC (EJP69_17160, A0A3S0GUM2), fumC (EJP69_00835, A0A431TQ67)
  (S)-malate = fumarate + H2O [RHEA:12460]

Not placed at a step:
Other members. Genes: EJP69_12095 (A0A3S0J1L9), sdhD (EJP69_12960, A0A3S0J724)
